Organism: Lonicera japonica
Source: MapMan bin assignment (PLAZA 5.0)

Genes assigned to this bin (2):
- Lj3C955T3
- Lj2C82T4

MapMan bin: Protein homeostasis > ubiquitin-proteasome system > 26S proteasome > 19S regulatory particle > non-ATPase components > regulatory component RPN8
Identifier: 19.2.5.2.2.7
Parent bin: Protein homeostasis > ubiquitin-proteasome system > 26S proteasome > 19S regulatory particle > non-ATPase components
